Organism: Macleaya cordata. Proteins placed by automatic annotation (unreviewed entries).

Member: 24-methylenesterol C-methyltransferase (EC 2.1.1.143). Genes: BVC80_8809g21 (A0A200QEJ8), BVC80_1823g27 (A0A200QZW5)
  24-methylidenelophenol + S-adenosyl-L-methionine = (Z)-24-ethylidenelophenol + S-adenosyl-L-homocysteine + H(+) [RHEA:21044]
Other members. Genes: BVC80_9055g37 (A0A200R9S2)

Pathway: sterol biosynthesis (steroid biosynthesis) in Macleaya cordata.
